# DNA damage response > homologous recombination repair (HR) > DNA resection MRE11-RAD50-NBS1 (MRN) complex > component RAD50

Organism: Helianthus annuus
Source: MapMan bin assignment (PLAZA 5.0)

Genes assigned to this bin (1):
- HanXRQChr02g0058481

Identifier: 14.3.3.2
Parent bin: DNA damage response > homologous recombination repair (HR) > DNA resection MRE11-RAD50-NBS1 (MRN) complex
